Pathway: Fluorobenzoate degradation - Trinickia violacea
KEGG pathway tvl00364
Organism: Trinickia violacea (Prokaryotes > Bacteria > Betaproteobacteria > Trinickia)
Derived from the reference map by orthology, which does not show that the pathway is active here.
Only part of this genome's gene assignments is listed here.
Class: Metabolism > Xenobiotics biodegradation and metabolism

Reactions
- 2-Bromomaleylacetate => 2-Maleylacetate. 2-Bromomaleylacetate + NADH + H+ <=> 2-Maleylacetate + NAD+ + Bromide (R07781, EC 1.3.1.32). Catalysed by maleylacetate reductase: FAZ95_22770, FAZ95_22930.
- Bromoxynil => 3,5-Dibromo-4-hydroxybenzamide. Bromoxynil + H2O <=> 3,5-Dibromo-4-hydroxybenzamide (R07780, EC 4.2.1.84). Catalysed by nitrile hydratase subunit alpha: nthA (FAZ95_28160); nitrile hydratase subunit beta: nthB (FAZ95_28165).
- 2-Fluorobenzoate => 2-Fluorocyclohexadiene-cis,cis-1,2-diol-1-carboxylate. 2-Fluorobenzoate + NADH + H+ + Oxygen <=> 2-Fluorocyclohexadiene-cis,cis-1,2-diol-1-carboxylate + NAD+ (R08100, EC 1.14.12.10). Catalysed by benzoate/toluate 1,2-dioxygenase subunit alpha: benA (FAZ95_35070); benzoate/toluate 1,2-dioxygenase subunit beta: benB (FAZ95_35075); benzoate/toluate 1,2-dioxygenase reductase component: FAZ95_35080.
- 2-Fluorobenzoate => 6-Fluorocyclohexadiene-cis,cis-1,2-diol-1-carboxylate. 2-Fluorobenzoate + NADH + H+ + Oxygen <=> 6-Fluorocyclohexadiene-cis,cis-1,2-diol-1-carboxylate + NAD+ (R08101, EC 1.14.12.10). Catalysed by benzoate/toluate 1,2-dioxygenase subunit alpha: benA; benzoate/toluate 1,2-dioxygenase subunit beta: benB; benzoate/toluate 1,2-dioxygenase reductase component: FAZ95_35080.
- 3-Fluorocatechol => 2-Fluoro-cis,cis-muconate. 3-Fluorocatechol + Oxygen <=> 2-Fluoro-cis,cis-muconate (R08114, EC 1.13.11.1). Catalysed by catechol 1,2-dioxygenase: catA (FAZ95_38410).
- 4-Fluorocatechol => 3-Fluoro-cis,cis-muconate. 4-Fluorocatechol + Oxygen <=> 3-Fluoro-cis,cis-muconate (R08115, EC 1.13.11.1). Catalysed by catechol 1,2-dioxygenase: catA.
- 3-Fluoro-cis,cis-muconate <=> 4-Fluoromuconolactone (R08116, EC 5.5.1.1). Catalysed by muconate cycloisomerase: FAZ95_38415.
- 3-Fluorobenzoate => 3-Fluorocyclohexadiene-cis,cis-1,2-diol-1-carboxylate. 3-Fluorobenzoate + NADH + Oxygen + H+ <=> 3-Fluorocyclohexadiene-cis,cis-1,2-diol-1-carboxylate + NAD+ (R08108, EC 1.14.12.10). Catalysed by benzoate/toluate 1,2-dioxygenase subunit alpha: benA; benzoate/toluate 1,2-dioxygenase subunit beta: benB; benzoate/toluate 1,2-dioxygenase reductase component: FAZ95_35080.
- 3-Fluorocyclohexadiene-cis,cis-1,2-diol-1-carboxylate => 3-Fluorocatechol. 3-Fluorocyclohexadiene-cis,cis-1,2-diol-1-carboxylate + NAD+ <=> 3-Fluorocatechol + NADH + CO2 + H+ (R08111, EC 1.3.1.25). Catalysed by dihydroxycyclohexadiene carboxylate dehydrogenase: FAZ95_35085.
- 3-Fluorobenzoate => 5-Fluorocyclohexadiene-cis,cis-1,2-diol-1-carboxylate. 3-Fluorobenzoate + NADH + H+ + Oxygen <=> 5-Fluorocyclohexadiene-cis,cis-1,2-diol-1-carboxylate + NAD+ (R08109, EC 1.14.12.10). Catalysed by benzoate/toluate 1,2-dioxygenase subunit alpha: benA; benzoate/toluate 1,2-dioxygenase subunit beta: benB; benzoate/toluate 1,2-dioxygenase reductase component: FAZ95_35080.
- 5-Fluorocyclohexadiene-cis,cis-1,2-diol-1-carboxylate => 4-Fluorocatechol. 5-Fluorocyclohexadiene-cis,cis-1,2-diol-1-carboxylate + NAD+ <=> 4-Fluorocatechol + NADH + CO2 + H+ (R08112, EC 1.3.1.25). Catalysed by dihydroxycyclohexadiene carboxylate dehydrogenase: FAZ95_35085.
- 4-Fluorobenzoate => 4-Fluorocyclohexadiene-cis,cis-1,2-diol-1-carboxylate. 4-Fluorobenzoate + NADH + H+ + Oxygen <=> 4-Fluorocyclohexadiene-cis,cis-1,2-diol-1-carboxylate + NAD+ (R08110, EC 1.14.12.10). Catalysed by benzoate/toluate 1,2-dioxygenase subunit alpha: benA; benzoate/toluate 1,2-dioxygenase subunit beta: benB; benzoate/toluate 1,2-dioxygenase reductase component: FAZ95_35080.
- 4-Fluorocyclohexadiene-cis,cis-1,2-diol-1-carboxylate => 4-Fluorocatechol. 4-Fluorocyclohexadiene-cis,cis-1,2-diol-1-carboxylate + NAD+ <=> 4-Fluorocatechol + NADH + CO2 + H+ (R08113, EC 1.3.1.25). Catalysed by dihydroxycyclohexadiene carboxylate dehydrogenase: FAZ95_35085.
